One subsystem of EMBL GEMs Desulfitobacterium dichloroeliminans LMG P 21439, a genome-scale metabolic model of Desulfitobacterium dichloroeliminans LMG P 21439: 3 reactions and 2 genes.
The model file names no subsystems; reactions are grouped by the subsystem or pathway that their identifiers have in BiGG, VMH, KEGG or MetaCyc, so a group may be only a fragment of its pathway.

- Acetyl-CoA + H2O + 2,3,4,5-Tetrahydrodipicolinate => CoA + N-Acetyl-L-2-amino-6-oxopimelate in the cytosol. L-2,3,4,5-tetrahydrodipicolinate N2-acetyltransferase (EC 2.3.1.89), encoded by WP_015263563.1.
- L-Glutamate + N-Acetyl-L-2-amino-6-oxopimelate <=> 2-Oxoglutarate + N6-Acetyl-LL-2,6-diaminoheptanedioate in the cytosol. E N-acetyl-L,L-diaminopimelate aminotransferase (EC 2.6.1.-), encoded by WP_015261102.1.
- H2O + N6-Acetyl-LL-2,6-diaminoheptanedioate <=> LL-2,6-Diaminoheptanedioate + Acetate in the cytosol. N-acetyl-L,L-diaminopimelate deacetylase (EC 3.5.1.47), no gene assigned.

Genes: WP_015261102.1, WP_015263563.1

Subsystem: Lysine biosynthesis